Organism: Maribacter algarum (ex Zhang et al. 2020). Proteins placed by automatic annotation (unreviewed entries).

Sub-pathway: menaquinol from 1,4-dihydroxy-2-naphthoate
Step 1 of 2: 1,4-dihydroxy-2-naphthoate polyprenyltransferase (EC 2.5.1.74). Genes: menA (FEE95_10850, A0A5S3PQL6)
  an all-trans-polyprenyl diphosphate + 1,4-dihydroxy-2-naphthoate + H(+) = a 2-demethylmenaquinol + CO2 + diphosphate [RHEA:26478]
Step 2 of 2: demethylmenaquinone methyltransferase (EC 2.1.1.163). Genes: ubiE (FEE95_16210, A0A5S3QFV8)
  a 2-demethylmenaquinol + S-adenosyl-L-methionine = a menaquinol + S-adenosyl-L-homocysteine + H(+) [RHEA:42640]

Not placed at a step:
Member: 2-succinyl-5-enolpyruvyl-6-hydroxy-3-cyclohexene-1-carboxylic-acid synthase (EC 2.2.1.9). Genes: menD (FEE95_10830, A0A5S3PQF2)
  isochorismate + 2-oxoglutarate + H(+) = 5-enolpyruvoyl-6-hydroxy-2-succinyl-cyclohex-3-ene-1-carboxylate + CO2 [RHEA:25593]
Member: 1,4-dihydroxy-2-naphthoyl-CoA synthase (EC 4.1.3.36). Genes: menB (FEE95_12785, A0A5S3PRP6)
  2-succinylbenzoyl-CoA + H(+) = 1,4-dihydroxy-2-naphthoyl-CoA + H2O [RHEA:26562]

Pathway: menaquinone biosynthesis (quinol/quinone metabolism) in Maribacter algarum (ex Zhang et al. 2020).
